Cell cycle organisation > mitosis and meiosis > sister chromatid separation > cohesin dissociation > separase (ESP1)
Actinidia chinensis, MapMan bin assignment (PLAZA 5.0)

Identifier: 13.3.4.4.3
Parent bin: Cell cycle organisation > mitosis and meiosis > sister chromatid separation > cohesin dissociation

Genes assigned to this bin (2):
- Actinidia39057
- Actinidia00221
